# Cell cycle organisation > organellar DNA replication > DNA recombination > recombination mediator (Whirly)

Organism: Oryza sativa Kitaake
Source: MapMan bin assignment (PLAZA 5.0)

Genes assigned to this bin (2):
- OsKitaake02g046700
- OsKitaake06g032400

Identifier: 13.5.7.1
Parent bin: Cell cycle organisation > organellar DNA replication > DNA recombination
